A KEGG organism pathway
Organism: Sphingobacterium sp. DR205 (Prokaryotes > Bacteria > Bacteroidota > Sphingobacterium)
The steps and any description are KEGG's general ones. This genome's genes are matched to them by orthology.

[Genes]
G6053_05615: long-chain fatty acid--CoA ligase [K01897; EC 6.2.1.3]
G6053_16850: long-chain fatty acid--CoA ligase [K01897; EC 6.2.1.3]
G6053_21585: long-chain fatty acid--CoA ligase [K01897; EC 6.2.1.3]
G6053_16390: NADP-dependent isocitrate dehydrogenase [K00031; EC 1.1.1.42]
icd (G6053_19870): NADP-dependent isocitrate dehydrogenase [K00031; EC 1.1.1.42]
G6053_09625: hydroxymethylglutaryl-CoA lyase [K01640; EC 4.1.3.4]
G6053_14385: catalase [K03781; EC 1.11.1.6]
G6053_16070: catalase [K03781; EC 1.11.1.6]
G6053_03075: superoxide dismutase [K04564; EC 1.15.1.1]
G6053_09590: superoxide dismutase [K04564; EC 1.15.1.1]
G6053_18580: superoxide dismutase [K04564; EC 1.15.1.1]
G6053_20330: superoxide dismutase [K04564; EC 1.15.1.1]

Name of this pathway: Peroxisome - Sphingobacterium sp. DR205
KEGG pathway spdr04146
Class: Cellular Processes > Transport and catabolism
